Organism: Phyllobacterium bourgognense. Proteins placed by automatic annotation (unreviewed entries).

Sub-pathway: (S)-ureidoglycolate from allantoate (aminidohydrolase route)
Step 1 of 1: allantoicase (EC 3.5.3.4). Genes: alc (C7476_11625, A0A368YHR8), alc (C7476_101324, A0A368Z6Z9)
  allantoate + H2O = (S)-ureidoglycolate + urea [RHEA:11016]

Not placed at a step:
Member: ureidoglycolate lyase (EC 4.3.2.3). Genes: allA (C7476_11832, A0A368YGF7), allA (C7476_11626, A0A368YHR1)
  (S)-ureidoglycolate = urea + glyoxylate [RHEA:11304]

Pathway: (S)-allantoin degradation (nitrogen metabolism) in Phyllobacterium bourgognense.
